Organism: Neonectria ditissima. Proteins placed by automatic annotation (unreviewed entries).

Sub-pathway: phosphatidylethanolamine from CDP-diacylglycerol
Step 2 of 2: phosphatidylserine decarboxylase (EC 4.1.1.65). Genes: PSD2 (AK830_g9548, A0A0P7B987), PSD1 (AK830_g2994, A0A0P7B9V8)
  a 1,2-diacyl-sn-glycero-3-phospho-L-serine + H(+) = a 1,2-diacyl-sn-glycero-3-phosphoethanolamine + CO2 [RHEA:20828]

Not placed at a step:
Other members. Genes: AK830_g1580 (A0A0P7BU87)

Pathway: phosphatidylethanolamine biosynthesis (phospholipid metabolism) in Neonectria ditissima.
